# Potri.003G207200 targets

Organism: Populus trichocarpa
Source: PlantRegMap
Method: promoter scan with the factor's binding motif, no further support

Genes with the motif in their promoter (897):
Potri.013G063800, Potri.012G040300, Potri.017G152800, Potri.004G020500, Potri.003G191000, Potri.017G115700, Potri.019G097700, Potri.019G092400, Potri.014G091700, Potri.013G086100, Potri.009G109200, Potri.014G183300, Potri.015G003500, Potri.003G055500, Potri.009G122800, Potri.T029200, Potri.005G101200, Potri.011G103700, Potri.001G243300, Potri.019G043900, Potri.004G017400, Potri.010G115400, Potri.002G134700, Potri.008G175400, Potri.010G230200,
Potri.008G125000, Potri.012G033500, Potri.003G144300, Potri.007G110100, Potri.001G461300, Potri.001G370400, Potri.002G157700, Potri.009G067100, Potri.001G216300, Potri.004G232300, Potri.007G031800, Potri.014G095500, Potri.010G099500, Potri.001G287800, Potri.019G000100, Potri.015G017400, Potri.005G110400, Potri.008G024900, Potri.010G206300, Potri.010G013400, Potri.016G019400, Potri.002G020900, Potri.003G221200, Potri.002G141200, Potri.015G129400,
Potri.010G114400, Potri.014G170800, Potri.008G070800, Potri.001G181100, Potri.018G151200, Potri.017G053900, Potri.T145200, Potri.014G009900, Potri.013G047200, Potri.006G217000, Potri.004G001900, Potri.009G120200, Potri.018G090700, Potri.013G135200, Potri.T008900, Potri.003G193900, Potri.004G026700, Potri.016G004200, Potri.019G012200, Potri.003G063400, Potri.006G219500, Potri.007G022200, Potri.005G218200, Potri.003G013000, Potri.014G087300,
Potri.003G063900, Potri.T049400, Potri.006G234500, Potri.002G046700, Potri.005G096400, Potri.002G088400, Potri.015G015600, Potri.001G398100, Potri.018G097600, Potri.003G064600, Potri.T032500, Potri.001G091700, Potri.001G278200, Potri.001G233500, Potri.004G234400, Potri.007G003300, Potri.019G017300, Potri.014G038700, Potri.010G108000, Potri.001G321500, Potri.005G030300, Potri.T077800, Potri.001G433100, Potri.010G074400, Potri.011G122400,
Potri.001G437800, Potri.002G263900, Potri.001G107500, Potri.006G115400, Potri.009G044400, Potri.019G044900, Potri.005G215600, Potri.002G057900, Potri.005G163700, Potri.008G076000, Potri.017G065700, Potri.T176800, Potri.016G125400, Potri.002G099900, Potri.004G230800, Potri.008G185400, Potri.007G130100, Potri.005G098900, Potri.005G214900, Potri.009G111800, Potri.001G464700, Potri.019G038300, Potri.013G098500, Potri.012G140000, Potri.018G046800,
Potri.008G189200, Potri.001G080600, Potri.003G007300, Potri.004G039400, Potri.002G079900, Potri.001G442300, Potri.005G205300, Potri.011G145700, Potri.009G152500, Potri.002G263500, Potri.010G108900, Potri.012G042700, Potri.012G098900, Potri.008G101200, Potri.007G120400, Potri.018G144100, Potri.005G065700, Potri.001G062300, Potri.001G021200, Potri.002G060500, Potri.005G023100, Potri.008G176400, Potri.003G007800, Potri.012G015800, Potri.003G147100,
Potri.002G037300, Potri.003G160300, Potri.001G324600, Potri.005G163600, Potri.009G038800, Potri.019G006100, Potri.006G212300, Potri.004G157100, Potri.014G049000, Potri.012G051000, Potri.014G157900, Potri.014G024300, Potri.010G099800, Potri.T013900, Potri.010G048400, Potri.001G089200, Potri.001G347300, Potri.005G184500, Potri.005G213700, Potri.016G106900, Potri.005G086200, Potri.001G003000, Potri.017G017400, Potri.003G064000, Potri.T102400,
Potri.006G242600, Potri.003G176400, Potri.006G219400, Potri.006G068500, Potri.002G165400, Potri.018G065700, Potri.002G003600, Potri.008G028700, Potri.017G014100, Potri.014G184900, Potri.003G142600, Potri.004G063900, Potri.T022300, Potri.001G160500, Potri.003G150500, Potri.010G137400, Potri.010G186700, Potri.T166700, Potri.017G144100, Potri.018G022300, Potri.005G170900, Potri.005G148300, Potri.007G087900, Potri.002G004600, Potri.005G181600,
Potri.002G164300, Potri.008G087200, Potri.012G128900, Potri.011G075300, Potri.002G088500, Potri.008G198100, Potri.T169400, Potri.001G116700, Potri.004G086700, Potri.010G036400, Potri.002G174600, Potri.010G158500, Potri.008G102400, Potri.010G007900, Potri.018G085500, Potri.003G223500, Potri.006G087700, Potri.016G102900, Potri.002G197800, Potri.013G063600, Potri.001G421300, Potri.013G063300, Potri.001G211600, Potri.018G042900, Potri.004G070400,
Potri.004G051200, Potri.007G023500, Potri.010G201800, Potri.001G128100, Potri.010G079100, Potri.015G005100, Potri.014G139000, Potri.009G096500, Potri.012G022300, Potri.001G210600, Potri.012G031900, Potri.004G051300, Potri.T001300, Potri.007G023800, Potri.001G320700, Potri.018G136700, Potri.001G035700, Potri.017G059900, Potri.008G168300, Potri.018G133900, Potri.014G115200, Potri.011G019100, Potri.019G010500, Potri.010G223000, Potri.011G096900,
Potri.T162600, Potri.005G163300, Potri.001G449500, Potri.005G132200, Potri.018G051600, Potri.005G011000, Potri.T181900, Potri.001G401800, Potri.006G259900, Potri.010G003400, Potri.001G051000, Potri.003G180900, Potri.008G119300, Potri.015G074900, Potri.018G004100, Potri.006G254800, Potri.006G176300, Potri.014G132200, Potri.005G257400, Potri.012G126800, Potri.017G031700, Potri.004G199000, Potri.014G000500, Potri.001G435800, Potri.007G137100,
Potri.001G220700, Potri.001G062500, Potri.019G123700, Potri.013G042700, Potri.008G119700, Potri.001G019600, Potri.010G067900, Potri.T049800, Potri.006G031700, Potri.011G069400, Potri.019G120900, Potri.015G109600, Potri.014G081900, Potri.001G152600, Potri.001G388900, Potri.015G039700, Potri.006G250900, Potri.002G079300, Potri.019G082500, Potri.004G190400, Potri.001G000300, Potri.006G023000, Potri.016G128700, Potri.004G063600, Potri.007G053400,
Potri.002G227700, Potri.002G055500, Potri.016G082100, Potri.011G009900, Potri.006G231800, Potri.012G049100, Potri.019G117500, Potri.019G124500, Potri.006G001300, Potri.012G135700, Potri.007G100500, Potri.003G177600, Potri.012G078900, Potri.019G022900, Potri.002G076400, Potri.006G023800, Potri.009G006000, Potri.002G037000, Potri.011G141900, Potri.003G202400, Potri.019G099300, Potri.017G051000, Potri.003G058900, Potri.006G125600, Potri.017G067700,
Potri.015G122500, Potri.015G132000, Potri.006G172400, Potri.012G045300, Potri.T032700, Potri.001G124600, Potri.001G341800, Potri.001G355500, Potri.018G075700, Potri.007G142400, Potri.001G309600, Potri.018G113500, Potri.006G151400, Potri.T074800, Potri.004G148200, Potri.006G050500, Potri.004G062300, Potri.011G102700, Potri.008G039600, Potri.001G107600, Potri.006G113200, Potri.005G081000, Potri.001G147400, Potri.010G169900, Potri.003G120800,
Potri.002G194900, Potri.004G025000, Potri.016G069800, Potri.T077100, Potri.001G263700, Potri.013G074500, Potri.T110000, Potri.012G143300, Potri.008G013900, Potri.001G170800, Potri.005G017700, Potri.015G030000, Potri.002G056100, Potri.010G174400, Potri.015G009500, Potri.014G151900, Potri.005G077200, Potri.017G064400, Potri.008G087100, Potri.T103000, Potri.001G309100, Potri.010G168900, Potri.005G124800, Potri.013G144600, Potri.001G174700,
Potri.009G170500, Potri.T049900, Potri.001G169400, Potri.019G093400, Potri.001G074400, Potri.009G120300, Potri.006G010700, Potri.003G059100, Potri.008G051200, Potri.010G001600, Potri.001G305100, Potri.016G010700, Potri.004G186500, Potri.004G216300, Potri.012G112200, Potri.004G080900, Potri.010G147500, Potri.006G044500, Potri.001G096100, Potri.018G075000, Potri.002G119300, Potri.007G147300, Potri.014G079000, Potri.001G067000, Potri.T048300,
Potri.012G040600, Potri.019G062500, Potri.009G038600, Potri.001G154200, Potri.007G108900, Potri.017G133600, Potri.015G047000, Potri.001G052900, Potri.005G212400, Potri.011G116900, Potri.002G030700, Potri.002G068900, Potri.009G018100, Potri.001G124700, Potri.006G242300, Potri.006G039200, Potri.010G175100, Potri.001G077900, Potri.017G140300, Potri.001G121200, Potri.002G251600, Potri.005G133700, Potri.001G053300, Potri.010G227800, Potri.013G064100,
Potri.010G082400, Potri.005G031700, Potri.016G106400, Potri.001G250900, Potri.003G208300, Potri.002G057500, Potri.003G107200, Potri.010G043500, Potri.001G067100, Potri.004G016800, Potri.016G009100, Potri.004G151000, Potri.015G017800, Potri.019G001900, Potri.006G119800, Potri.006G053200, Potri.012G047600, Potri.002G071800, Potri.003G045000, Potri.006G222300, Potri.005G174400, Potri.005G134700, Potri.010G030900, Potri.008G108100, Potri.001G393600,
Potri.018G042100, Potri.001G197100, Potri.009G133600, Potri.004G052000, Potri.007G107900, Potri.004G225000, Potri.013G047100, Potri.001G253800, Potri.016G108900, Potri.001G399900, Potri.008G098900, Potri.010G109000, Potri.011G089200, Potri.001G321400, Potri.012G123700, Potri.009G111900, Potri.015G082900, Potri.001G137800, Potri.014G038300, Potri.012G117100, Potri.005G125800, Potri.010G102700, Potri.015G044400, Potri.008G135600, Potri.017G087800,
Potri.010G000900, Potri.019G038000, Potri.010G090300, Potri.019G122100, Potri.003G095700, Potri.013G156300, Potri.002G244100, Potri.003G220200, Potri.001G163400, Potri.003G158500, Potri.011G108000, Potri.009G076600, Potri.014G117800, Potri.004G046100, Potri.007G113000, Potri.007G067800, Potri.007G033600, Potri.009G045200, Potri.002G092100, Potri.005G030800, Potri.018G106300, Potri.006G176000, Potri.016G015700, Potri.019G000500, Potri.015G037000,
Potri.T050100, Potri.010G123400, Potri.001G127600, Potri.004G070700, Potri.001G086900, Potri.011G048800, Potri.009G141000, Potri.011G064000, Potri.019G023200, Potri.007G108800, Potri.006G117900, Potri.016G102500, Potri.002G170300, Potri.005G133800, Potri.004G198300, Potri.012G021300, Potri.004G178000, Potri.001G381400, Potri.T162700, Potri.001G119700, Potri.001G076900, Potri.004G201600, Potri.013G090200, Potri.004G163500, Potri.010G065400,
Potri.001G256200, Potri.010G226600, Potri.009G076000, Potri.008G160600, Potri.014G003600, Potri.006G011000, Potri.018G001800, Potri.008G084200, Potri.001G222600, Potri.002G109800, Potri.018G071000, Potri.005G048300, Potri.008G011900, Potri.002G200400, Potri.017G053600, Potri.014G101200, Potri.009G018500, Potri.003G033500, Potri.008G007300, Potri.008G097500, Potri.019G121500, Potri.013G161100, Potri.011G152200, Potri.014G061400, Potri.019G124400,
Potri.019G117600, Potri.013G063100, Potri.017G090300, Potri.004G179200, Potri.012G001100, Potri.T173200, Potri.002G202300, Potri.006G094000, Potri.011G034000, Potri.004G186600, Potri.013G161000, Potri.002G243100, Potri.008G112600, Potri.001G351400, Potri.008G155500, Potri.002G077400, Potri.001G107900, Potri.002G155800, Potri.011G103000, Potri.008G092000, Potri.006G141400, Potri.009G167700, Potri.005G189200, Potri.006G017500, Potri.002G163100,
Potri.010G078900, Potri.001G017200, Potri.002G008800, Potri.019G127700, Potri.011G144100, Potri.002G191000, Potri.011G022400, Potri.014G184200, Potri.005G121800, Potri.T021400, Potri.017G031500, Potri.003G111900, Potri.010G069400, Potri.001G035600, Potri.018G007100, Potri.011G012100, Potri.009G113000, Potri.001G462700, Potri.014G107700, Potri.009G015700, Potri.010G003900, Potri.019G124600, Potri.008G099200, Potri.014G136400, Potri.004G097400,
Potri.014G062600, Potri.002G240800, Potri.008G175600, Potri.006G009400, Potri.018G013500, Potri.005G100700, Potri.003G173000, Potri.001G060500, Potri.019G124700, Potri.010G115100, Potri.006G098100, Potri.009G101700, Potri.008G186400, Potri.003G077300, Potri.004G156700, Potri.T135400, Potri.003G124900, Potri.001G235900, Potri.011G014600, Potri.T043200, Potri.015G082400, Potri.005G207000, Potri.003G012100, Potri.001G380500, Potri.014G000100,
Potri.008G076100, Potri.006G087500, Potri.005G024800, Potri.006G001100, Potri.003G176700, Potri.014G170600, Potri.002G257600, Potri.008G166400, Potri.014G042400, Potri.010G191500, Potri.005G074600, Potri.014G135900, Potri.013G063900, Potri.014G111400, Potri.016G103900, Potri.007G107800, Potri.010G203100, Potri.005G201200, Potri.014G144500, Potri.018G016300, Potri.009G159900, Potri.015G131100, Potri.002G052400, Potri.011G012900, Potri.007G135600,
Potri.002G255400, Potri.004G179700, Potri.017G089800, Potri.012G079600, Potri.005G014600, Potri.018G151300, Potri.015G056600, Potri.T126600, Potri.002G202600, Potri.003G082400, Potri.013G000300, Potri.004G065900, Potri.017G026400, Potri.006G062700, Potri.T167800, Potri.015G015500, Potri.006G204900, Potri.006G049700, Potri.005G230500, Potri.019G068100, Potri.008G196700, Potri.006G022000, Potri.012G022100, Potri.012G134900, Potri.009G135200,
Potri.001G449700, Potri.010G002600, Potri.004G138600, Potri.006G200200, Potri.005G168800, Potri.014G087600, Potri.006G047200, Potri.011G011900, Potri.011G078000, Potri.005G061200, Potri.002G049800, Potri.T107100, Potri.018G076500, Potri.018G079000, Potri.004G229400, Potri.001G009700, Potri.009G101000, Potri.010G074800, Potri.006G038100, Potri.011G150800, Potri.001G263800, Potri.005G191500, Potri.001G281300, Potri.005G076600, Potri.003G222600,
Potri.010G002100, Potri.007G097600, Potri.006G103600, Potri.013G012600, Potri.004G116300, Potri.003G006600, Potri.001G425000, Potri.003G205300, Potri.015G116900, Potri.002G017600, Potri.003G140300, Potri.011G071900, Potri.013G121700, Potri.008G211300, Potri.010G083300, Potri.008G112100, Potri.018G031000, Potri.001G164700, Potri.010G210900, Potri.004G233800, Potri.006G055600, Potri.016G084000, Potri.005G122200, Potri.012G074900, Potri.008G205400,
Potri.002G132100, Potri.006G049800, Potri.010G124200, Potri.004G017300, Potri.016G121100, Potri.010G123700, Potri.004G020600, Potri.016G129400, Potri.008G059700, Potri.015G043500, Potri.006G238800, Potri.T154700, Potri.006G159000, Potri.009G057700, Potri.006G016700, Potri.014G151100, Potri.006G249200, Potri.009G011900, Potri.011G167500, Potri.008G126700, Potri.013G148100, Potri.013G063000, Potri.008G096300, Potri.003G123400, Potri.004G150800,
Potri.013G053600, Potri.004G206100, Potri.015G049700, Potri.016G056700, Potri.T108100, Potri.004G192100, Potri.005G209400, Potri.013G064000, Potri.001G280400, Potri.006G072400, Potri.015G114400, Potri.006G194400, Potri.002G055100, Potri.008G056400, Potri.017G119200, Potri.001G087100, Potri.T160000, Potri.006G169200, Potri.010G099400, Potri.002G065000, Potri.010G185800, Potri.005G156900, Potri.001G280200, Potri.002G101600, Potri.005G249500,
Potri.002G003100, Potri.014G134800, Potri.005G055100, Potri.002G194800, Potri.001G350600, Potri.014G029500, Potri.016G102600, Potri.008G022800, Potri.015G144500, Potri.013G071300, Potri.012G036100, Potri.003G005400, Potri.005G156300, Potri.011G022800, Potri.013G063500, Potri.008G016900, Potri.005G185700, Potri.009G012100, Potri.T141800, Potri.006G132100, Potri.001G140400, Potri.007G013600, Potri.017G038900, Potri.016G037600, Potri.011G121600,
Potri.006G233600, Potri.007G142100, Potri.002G131700, Potri.007G120000, Potri.019G023000, Potri.014G069900, Potri.T136300, Potri.002G148600, Potri.002G207900, Potri.005G119800, Potri.002G257100, Potri.011G005800, Potri.015G012000, Potri.002G011600, Potri.011G004400, Potri.011G162700, Potri.008G117300, Potri.012G117000, Potri.011G136900, Potri.015G003300, Potri.016G009000, Potri.014G152100, Potri.T052100, Potri.018G132500, Potri.011G004200,
Potri.010G233300, Potri.010G248600, Potri.001G412700, Potri.018G031200, Potri.T014600, Potri.003G057500, Potri.002G157400, Potri.006G023900, Potri.002G029200, Potri.001G250800, Potri.011G132400, Potri.002G031800, Potri.013G108700, Potri.010G248100, Potri.017G082200, Potri.006G218800, Potri.006G133500, Potri.015G066700, Potri.001G211400, Potri.015G065300, Potri.008G091300, Potri.006G042900, Potri.003G004900, Potri.003G131800, Potri.013G113900,
Potri.004G231600, Potri.001G230900, Potri.001G322700, Potri.011G025200, Potri.010G203000, Potri.004G204800, Potri.016G002600, Potri.015G098600, Potri.001G019100, Potri.012G013600, Potri.014G109300, Potri.001G299400, Potri.001G340000, Potri.001G082800, Potri.T103200, Potri.002G074400, Potri.007G114100, Potri.003G009900, Potri.014G177800, Potri.006G050400, Potri.008G183600, Potri.015G034800, Potri.010G014400, Potri.018G062800, Potri.012G105600,
Potri.011G009800, Potri.007G134900, Potri.001G093100, Potri.T070000, Potri.001G299500, Potri.014G173200, Potri.012G088900, Potri.002G210400, Potri.T029800, Potri.008G103900, Potri.009G062500, Potri.019G121900, Potri.010G068200, Potri.010G233200, Potri.019G017700, Potri.018G067100, Potri.005G062700, Potri.006G114800, Potri.003G158600, Potri.018G014500, Potri.016G002900, Potri.018G068300
